Valine, leucine, and isoleucine metabolism in Roseovarius mucosus SMR3
Subsystem of EMBL GEMs Roseovarius mucosus SMR3, a genome-scale metabolic model of Roseovarius mucosus SMR3. It holds 20 reactions and 24 genes.
The model file names no subsystems; reactions are grouped by the subsystem or pathway that their identifiers have in BiGG, VMH, KEGG or MetaCyc, so a group may be only a fragment of its pathway.

1. 3-hydroxyisobutyryl-CoA hydrolase (3HBCOAHL), EC 3.1.2.4
   H2O + (S)-3-Hydroxyisobutyryl-CoA => CoA + H+ + 3-Hydroxy-2-methylpropanoate  (cytosol)
   Genes: WP_081508667.1

2. 3-hydroxyisobutyrate dehydrogenase (HIBDkt), EC 1.1.1.35
   NAD+ + 3-Hydroxy-2-methylpropanoate => H+ + NADH + (S)-Methylmalonate semialdehyde  (cytosol)
   Genes: WP_081508107.1

3. Acetolactate synthase (ACLS), EC 2.2.1.6
   H+ + 2 Pyruvate => (S)-2-Acetolactate + CO2  (cytosol)
   Genes: WP_008279546.1 or WP_081507369.1 or (WP_008282128.1 and WP_081508675.1)

4. Ketol-acid reductoisomerase (2,3-dihydroxy-3-methylbutanoate) (KARA1), EC 1.1.1.86
   (R)-2,3-Dihydroxy-3-methylbutanoate + NADP+ <=> (S)-2-Acetolactate + H+ + NADPH  (cytosol)
   Genes: WP_081508039.1

5. Acyl CoA dehydrogenase  isobutyryl CoA (ACOADH2), EC 1.3.99.2
   O2 + 2 Isobutyryl-CoA => 2 H2O + 2 2-Methylprop-2-enoyl-CoA  (cytosol)
   Genes: WP_008280178.1

6. Dihydroxy-acid dehydratase (2,3-dihydroxy-3-methylbutanoate) (DHAD1), EC 4.2.1.9
   (R)-2,3-Dihydroxy-3-methylbutanoate => 3-Methyl-2-oxobutanoate + H2O  (cytosol)
   Genes: WP_008280487.1

7. 2-isopropylmalate synthase (IPPS), EC 2.3.3.13
   3-Methyl-2-oxobutanoate + Acetyl-CoA + H2O => 3-Carboxy-3-hydroxy-4-methylpentanoate + CoA + H+  (cytosol)
   Genes: WP_008280268.1 or WP_081506349.1

8. 2-isopropylmalate hydratase (IPPMIb), EC 4.2.1.33
   2-Isopropylmaleate + H2O <=> 3-Carboxy-3-hydroxy-4-methylpentanoate  (cytosol)
   Genes: WP_081506783.1 or (WP_008279022.1 and WP_081506783.1)

9. Valine dehydrogenase (VALDHr), EC 1.4.1.23, 1.4.1.9
   H2O + NAD+ + L-Valine <=> 3-Methyl-2-oxobutanoate + H+ + NADH + Ammonium  (cytosol)
   Genes: WP_081507350.1

10. Valine transaminase (VALTA), EC 2.6.1.6
   2-Oxoglutarate + L-Valine <=> 3-Methyl-2-oxobutanoate + L-Glutamate  (cytosol)
   Genes: WP_008279017.1 or WP_081507298.1

11. Isoleucine transaminase (ILETA), EC 2.6.1.42
   2-Oxoglutarate + L-Isoleucine <=> (S)-3-Methyl-2-oxopentanoate + L-Glutamate  (cytosol)
   Genes: WP_008279017.1 or WP_081507298.1

12. Leucine transaminase (irreversible) (LEUTAi), EC 2.6.1.67
   4-Methyl-2-oxopentanoate + L-Glutamate => 2-Oxoglutarate + L-Leucine  (cytosol)
   Genes: WP_008279017.1 or WP_081506889.1 or WP_081507298.1

13. L leucine dehydrogenase (LLEUDr), EC 1.4.1.9
   H2O + L-Leucine + NAD+ <=> 4-Methyl-2-oxopentanoate + H+ + NADH + Ammonium  (cytosol)
   Genes: WP_081507350.1

14. 3-isopropylmalate dehydrogenase (IPMD), EC 1.1.1.85
   3-Carboxy-2-hydroxy-4-methylpentanoate + NAD+ => 3-Carboxy-4-methyl-2-oxopentanoate + H+ + NADH  (cytosol)
   Genes: WP_081506785.1

15. 2-Oxo-4-methyl-3-carboxypentanoate decarboxylation (OMCDC), EC 1.1.1.85
   3-Carboxy-4-methyl-2-oxopentanoate + H+ => 4-Methyl-2-oxopentanoate + CO2  (cytosol)
   Genes: none (spontaneous)

16. 3-isopropylmalate dehydratase (IPPMIa), EC 4.2.1.33
   3-Carboxy-2-hydroxy-4-methylpentanoate <=> 2-Isopropylmaleate + H2O  (cytosol)
   Genes: WP_081506783.1 or (WP_008279022.1 and WP_081506783.1)

17. L-threonine deaminase (THRD_L), EC 4.3.1.19
   L-Threonine => 2-Oxobutanoate + Ammonium  (cytosol)
   Genes: WP_008282600.1 or WP_081506683.1 or WP_081507255.1 or WP_081507357.1 or WP_081507598.1 or WP_081508623.1

18. 2-aceto-2-hydroxybutanoate synthase (ACHBS), EC 2.2.1.6
   2-Oxobutanoate + H+ + Pyruvate => (S)-2-Aceto-2-hydroxybutanoate + CO2  (cytosol)
   Genes: WP_081507369.1 or (WP_008282128.1 and WP_081508675.1)

19. Ketol-acid reductoisomerase (2-Acetolactate) (KARA2), EC 1.1.1.86
   (S)-2-Aceto-2-hydroxybutanoate + H+ + NADPH <=> (R)-2,3-Dihydroxy-3-methylpentanoate + NADP+  (cytosol)
   Genes: WP_081508039.1

20. Dihydroxy-acid dehydratase (2,3-dihydroxy-3-methylpentanoate) (DHAD2), EC 4.2.1.9
   (R)-2,3-Dihydroxy-3-methylpentanoate => (S)-3-Methyl-2-oxopentanoate + H2O  (cytosol)
   Genes: WP_008280487.1